Organism: Frederiksenia canicola HPA 21, genome GCF_011455495.1 (Gammaproteobacteria); 9 of 12 orthologous groups of one pathway present.

- RlmE, 23S rRNA U2552 (ribose-2'-O)-methylase RlmE/FtsJ (COG0293; EC 2.1.1.166): A4G17_RS07805 (WP_123956132.1, 209 aa)
- RlmH, 23S rRNA pseudoU1915 N3-methylase RlmH (COG1576; EC 2.1.1.177): A4G17_RS02660 (WP_123957370.1, 155 aa)
- RlmJ, 23S rRNA A2030 N6-methylase RlmJ (COG2961; EC 2.1.1.266): A4G17_RS10105 (WP_123955713.1, 279 aa)
- RlmK, 23S rRNA G2069 N7-methylase RlmK or C1962 C5-methylase RlmI (COG1092; EC 2.1.1.264): A4G17_RS09575 (WP_123955813.1, 712 aa)
- RlmL, 23S rRNA G2445 N2-methylase RlmL (COG0116; EC 2.1.1.173): A4G17_RS09575 (WP_123955813.1, 712 aa)
- RlmM, 23S rRNA C2498 (ribose-2'-O)-methylase RlmM (COG2933; EC 2.1.1.186): A4G17_RS07210 (WP_123956246.1, 362 aa)
- RlmN, 23S rRNA A2503 and tRNA A37 adenine C2-methylase RlmN (COG0820; EC 2.1.1.192): A4G17_RS04715 (WP_123957219.1, 386 aa)
- RlhA, 23S rRNA C2501 and tRNA U34 5'-hydroxylation protein RlhA/YrrN/YrrO (COG0826): A4G17_RS05275 (WP_123957120.1, 460 aa)
- RluA, 23S rRNA- or tRNA-specific pseudouridine synthase RluA (COG0564; EC 5.4.99.28;EC 5.4.99.29): A4G17_RS01130 (WP_123956842.1, 319 aa), A4G17_RS05295 (WP_123957116.1, 325 aa), A4G17_RS09035 (WP_123955915.1, 207 aa), A4G17_RS09110 (WP_123956683.1, 242 aa), A4G17_RS10060 (WP_123955722.1, 222 aa)
Not found in this genome: RlmF (COG3129), MrnC (COG1939), YhaM (COG3481)

Pathway or system: 23S rRNA modification.
